A KEGG organism pathway
Organism: Chitinophaga sp. MD30 (Prokaryotes > Bacteria > Bacteroidota > Chitinophaga)
The steps and any description are KEGG's general ones. This genome's genes are matched to them by orthology.

Genes
CK934_09180: glycoside hydrolase family 2 [K01190; EC 3.2.1.23]
CK934_15365: beta-galactosidase [K01190; EC 3.2.1.23]
CK934_22815: beta-galactosidase [K01190; EC 3.2.1.23]
CK934_11370: beta-N-acetylhexosaminidase [K12373; EC 3.2.1.52]
CK934_18325: beta-hexosaminidase [K12373; EC 3.2.1.52]
CK934_27200: beta-hexosaminidase [K12373; EC 3.2.1.52]
CK934_00295: glycoside hydrolase [K01192; EC 3.2.1.25]
CK934_00290: alpha-L-fucosidase [K01206; EC 3.2.1.51]
CK934_01370: alpha-L-fucosidase [K01206; EC 3.2.1.51]
CK934_08825: alpha-L-fucosidase [K01206; EC 3.2.1.51]
CK934_08835: alpha-L-fucosidase [K01206; EC 3.2.1.51]
CK934_11375: alpha-L-fucosidase [K01206; EC 3.2.1.51]
CK934_25850: carbohydrate-binding protein [K01206; EC 3.2.1.51]
CK934_27090: alpha-L-fucosidase [K01206; EC 3.2.1.51]
CK934_09185: hypothetical protein [K15923; EC 3.2.1.51]
CK934_11440: glycoside hydrolase [K15923; EC 3.2.1.51]
CK934_13430: alpha-L-fucosidase [K15923; EC 3.2.1.51]
CK934_27120: glycosylasparaginase [K01444; EC 3.5.1.26]
CK934_09940: glucan endo-1,6-beta-glucosidase [K01201; EC 3.2.1.45]
CK934_22005: glucosylceramidase [K01201; EC 3.2.1.45]

The pathway described above: Other glycan degradation - Chitinophaga sp. MD30
KEGG pathway chim00511
Class: Metabolism > Glycan biosynthesis and metabolism
